Steroid biosynthesis - Oenanthe melanoleuca (Eastern black-eared wheatear)
KEGG pathway oma00100
Organism: Oenanthe melanoleuca (Eastern black-eared wheatear) (Eukaryotes > Animals > Birds > Passeriformes)
Projected from a reference pathway through KEGG orthologs, so not all of it need apply to this organism.
Class: Metabolism > Lipid metabolism

Cholecalciferol biosynthesis (module M00103, complete in this genome):
1. 7-Dehydrocholesterol => Vitamin D3. 7-Dehydrocholesterol + hn <=> Vitamin D3 (R03311). Non-enzymatic.
2. Vitamin D3 => Calcidiol. Calcidiol + [Oxidized NADPH---hemoprotein reductase] + H2O <=> Vitamin D3 + [Reduced NADPH---hemoprotein reductase] + Oxygen (R03611, EC 1.14.14.24). Catalysed by vitamin D 25-hydroxylase: 130254318.
3. Calcidiol => Calcitriol. Calcidiol + 2 Reduced adrenal ferredoxin + 2 H+ + Oxygen <=> Calcitriol + Oxidized adrenal ferredoxin + H2O (R03610, EC 1.14.15.18). Catalysed by calcidiol 1-monooxygenase (25-hydroxyvitamin D3 1alpha-hydroxylase): 130265843.

Cholesterol biosynthesis, FPP => cholesterol (module M00101, partly present):
1. trans,trans-Farnesyl diphosphate => Presqualene diphosphate. 2 trans,trans-Farnesyl diphosphate <=> Diphosphate + Presqualene diphosphate (R00702, EC 2.5.1.21). Catalysed by farnesyl-diphosphate farnesyltransferase: FDFT1 (130250788).
2. Presqualene diphosphate => Squalene. Presqualene diphosphate + NADPH + H+ <=> Diphosphate + Squalene + NADP+ (R02872, EC 2.5.1.21). Catalysed by farnesyl-diphosphate farnesyltransferase: FDFT1.
3. Squalene => (S)-2,3-Epoxysqualene. Squalene + Oxygen + [Reduced NADPH---hemoprotein reductase] <=> (S)-2,3-Epoxysqualene + [Oxidized NADPH---hemoprotein reductase] + H2O (R02874, EC 1.14.14.17). Catalysed by squalene monooxygenase: SQLE (130249902).
4. (S)-2,3-Epoxysqualene <=> Lanosterol (R03199, EC 5.4.99.7). Catalysed by lanosterol synthase: LSS (130255434).
5. Lanosterol => 4,4-Dimethyl-5alpha-cholesta-8,14,24-trien-3beta-ol. Lanosterol + 3 [Reduced NADPH---hemoprotein reductase] + 3 Oxygen <=> 4,4-Dimethyl-5alpha-cholesta-8,14,24-trien-3beta-ol + Formate + 3 [Oxidized NADPH---hemoprotein reductase] + 4 H2O (R05640, EC 1.14.14.154). Catalysed by sterol 14alpha-demethylase: 130250413.
6. 4,4-Dimethyl-5alpha-cholesta-8,14,24-trien-3beta-ol => 14-Demethyllanosterol. 14-Demethyllanosterol + NADP+ <=> 4,4-Dimethyl-5alpha-cholesta-8,14,24-trien-3beta-ol + NADPH + H+ (R05639, EC 1.3.1.70). Catalysed by Delta14-sterol reductase (lamin-B receptor): LBR (130251390).
7. 14-Demethyllanosterol => 4alpha-Methylzymosterol-4-carboxylate. 14-Demethyllanosterol + 6 Ferrocytochrome b5 + 3 Oxygen + 6 H+ <=> 4alpha-Methylzymosterol-4-carboxylate + 6 Ferricytochrome b5 + 4 H2O (R07509, EC 1.14.18.9). Catalysed by methylsterol monooxygenase: MSMO1 (130252491).
8. 4alpha-Methylzymosterol-4-carboxylate => 3-Keto-4-methylzymosterol. 4alpha-Methylzymosterol-4-carboxylate + NADP+ <=> 3-Keto-4-methylzymosterol + NADPH + H+ + CO2 (R07494, EC 1.1.1.170). Catalysed by sterol-4alpha-carboxylate 3-dehydrogenase (decarboxylating): NSDHL (130253010).
9. 3-Keto-4-methylzymosterol => 4alpha-Methylzymosterol. 3-Keto-4-methylzymosterol + NADPH + H+ <=> 4alpha-Methylzymosterol + NADP+ (R07495, EC 1.1.1.270). Catalysed by 17beta-estradiol 17-dehydrogenase / 3beta-hydroxysteroid 3-dehydrogenase: HSD17B7 (130256324).
10. 4alpha-Methylzymosterol => 4alpha-Carboxy-5alpha-cholesta-8,24-dien-3beta-ol. 4alpha-Methylzymosterol + 6 Ferrocytochrome b5 + 3 Oxygen + 6 H+ <=> 4alpha-Carboxy-5alpha-cholesta-8,24-dien-3beta-ol + 6 Ferricytochrome b5 + 4 H2O (R12403, EC 1.14.18.9). Catalysed by methylsterol monooxygenase: MSMO1.
11. 4alpha-Carboxy-5alpha-cholesta-8,24-dien-3beta-ol => Zymosterone. 4alpha-Carboxy-5alpha-cholesta-8,24-dien-3beta-ol + NADP+ <=> Zymosterone + NADPH + H+ + CO2 (R12404, EC 1.1.1.170). Catalysed by sterol-4alpha-carboxylate 3-dehydrogenase (decarboxylating): NSDHL.
12. Zymosterone => Zymosterol. Zymosterone + NADPH + H+ <=> Zymosterol + NADP+ (R12405, EC 1.1.1.270). Catalysed by 17beta-estradiol 17-dehydrogenase / 3beta-hydroxysteroid 3-dehydrogenase: HSD17B7.
13. Zymosterol <=> 5alpha-Cholest-8-en-3beta-ol. Zymosterol + NADPH + H+ <=> 5alpha-Cholest-8-en-3beta-ol + NADP+ (R07498, EC 1.3.1.72). Catalysed by Delta24-sterol reductase: DHCR24 (130256078).
14. 5alpha-Cholest-8-en-3beta-ol => Lathosterol. Reaction R03353. No gene is listed for this step.
15. Lathosterol => 7-Dehydrocholesterol. Lathosterol + 2 Ferrocytochrome b5 + Oxygen + 2 H+ <=> 7-Dehydrocholesterol + 2 Ferricytochrome b5 + 2 H2O (R07215, EC 1.14.19.20). Catalysed by Delta7-sterol 5-desaturase: SC5D (130262428).
16. 7-Dehydrocholesterol => Cholesterol. Cholesterol + NAD+ <=> 7-Dehydrocholesterol + NADH + H+ (R01451, EC 1.3.1.21). Catalysed by 7-dehydrocholesterol reductase: DHCR7 (130253895). Alternatively: Cholesterol + NADP+ <=> 7-Dehydrocholesterol + NADPH + H+ (R01456, EC 1.3.1.21). Catalysed by 7-dehydrocholesterol reductase: DHCR7.

Further reactions:
  Obtusifoliol => 4alpha-Methyl-5alpha-ergosta-8,14,24(28)-trien-3beta-ol. Obtusifoliol + 3 [Reduced NADPH---hemoprotein reductase] + 3 Oxygen <=> 4alpha-Methyl-5alpha-ergosta-8,14,24(28)-trien-3beta-ol + Formate + 3 [Oxidized NADPH---hemoprotein reductase] + 4 H2O (R05731, EC 1.14.14.154). Catalysed by sterol 14alpha-demethylase: 130250413.
  Delta7-Avenasterol => 5-Dehydroavenasterol. Delta7-Avenasterol + 2 Ferrocytochrome b5 + Oxygen + 2 H+ <=> 5-Dehydroavenasterol + 2 Ferricytochrome b5 + 2 H2O (R07486, EC 1.14.19.20). Catalysed by Delta7-sterol 5-desaturase: SC5D.
  5-Dehydroavenasterol <=> Isofucosterol (R07487, EC 1.3.1.21). Catalysed by 7-dehydrocholesterol reductase: DHCR7.
  Isofucosterol => beta-Sitosterol. Isofucosterol + NADPH + H+ <=> beta-Sitosterol + NADP+ (R07488, EC 1.3.1.-). Catalysed by Delta24-sterol reductase: DHCR24.
  Episterol => 5-Dehydroepisterol. Episterol + 2 Ferrocytochrome b5 + Oxygen + 2 H+ <=> 5-Dehydroepisterol + 2 Ferricytochrome b5 + 2 H2O (R07491, EC 1.14.19.20). Catalysed by Delta7-sterol 5-desaturase: SC5D.
  5-Dehydroepisterol <=> 24-Methylenecholesterol (R07492, EC 1.3.1.21). Catalysed by 7-dehydrocholesterol reductase: DHCR7.
  24-Methylenecholesterol => Campesterol. 24-Methylenecholesterol + NADPH + H+ <=> Campesterol + NADP+ (R07493, EC 1.3.1.-). Catalysed by Delta24-sterol reductase: DHCR24.
  Episterol => 5,7,24(28)-Ergostatrienol. Episterol + 2 Ferrocytochrome b5 + Oxygen + 2 H+ <=> 5,7,24(28)-Ergostatrienol + 2 Ferricytochrome b5 + 2 H2O (R07505). Catalysed by Delta7-sterol 5-desaturase: SC5D.
  24-Methylenecholesterol => 24-epi-Campesterol. 24-Methylenecholesterol + NADPH + H+ <=> 24-epi-Campesterol + NADP+ (R11096, EC 1.3.1.-). Catalysed by Delta24-sterol reductase: DHCR24.
  Lanosterol <=> 24,25-Dihydrolanosterol. Lanosterol + NADPH + H+ <=> 24,25-Dihydrolanosterol + NADP+ (R03689, EC 1.3.1.72). Catalysed by Delta24-sterol reductase: DHCR24.
  Lanosterol => 4,4-Dimethyl-5alpha-cholesta-8,14,24-trien-3beta-ol. Lanosterol + 6 Reduced ferredoxin + 6 H+ + 3 Oxygen <=> 4,4-Dimethyl-5alpha-cholesta-8,14,24-trien-3beta-ol + Formate + 6 Oxidized ferredoxin + 4 H2O (R12323, EC 1.14.15.36). Catalysed by sterol 14alpha-demethylase: 130250413.
  14-Demethyllanosterol <=> 4,4-Dimethyl-5alpha-cholesta-8-en-3beta-ol. 14-Demethyllanosterol + NADPH + H+ <=> 4,4-Dimethyl-5alpha-cholesta-8-en-3beta-ol + NADP+ (R07499, EC 1.3.1.72). Catalysed by Delta24-sterol reductase: DHCR24.
  7-Dehydrodesmosterol <=> 7-Dehydrocholesterol. 7-Dehydrodesmosterol + NADPH + H+ <=> 7-Dehydrocholesterol + NADP+ (R07507, EC 1.3.1.72). Catalysed by Delta24-sterol reductase: DHCR24.
  Lathosterol <=> 5alpha-Cholesta-7,24-dien-3beta-ol. Lathosterol + NADP+ <=> 5alpha-Cholesta-7,24-dien-3beta-ol + NADPH + H+ (R05703, EC 1.3.1.72). Catalysed by Delta24-sterol reductase: DHCR24.
  Cholesterol <=> Desmosterol. Cholesterol + NADP+ <=> Desmosterol + H+ + NADPH (R01457, EC 1.3.1.72). Catalysed by Delta24-sterol reductase: DHCR24.
  Cholesterol <=> Cholesterol ester. Acyl-CoA + Cholesterol <=> CoA + Cholesterol ester (R01461, EC 2.3.1.26). Catalysed by sterol O-acyltransferase: SOAT1 (130256262).
  Cholesterol ester => Cholesterol. Cholesterol ester + H2O <=> Cholesterol + Fatty acid (R01462, EC 3.1.1.13). Catalysed by lysosomal acid lipase/cholesteryl ester hydrolase: 130254622, LIPA (130254835), 130254978, 130255136, 130255148; bile salt-stimulated lipase: 130260277, 130260278.
  Calcidiol => Secalciferol. Calcidiol + 2 Reduced adrenal ferredoxin + 2 H+ + Oxygen <=> Secalciferol + 2 Oxidized adrenal ferredoxin + H2O (R09516, EC 1.14.15.16). Catalysed by vitamin D3 24-hydroxylase: 130261171.
  Calcitriol => Calcitetrol. Calcitriol + 2 Reduced adrenal ferredoxin + 2 H+ + Oxygen <=> Calcitetrol + 2 Oxidized adrenal ferredoxin + H2O (R09515, EC 1.14.15.16). Catalysed by vitamin D3 24-hydroxylase: 130261171.

Modules complete in this genome:
  Cholecalciferol biosynthesis (M00103)
